MapMan bin: Coenzyme metabolism > tetrahydrofolate metabolism > folyl-polyglutamate synthetase
Species: Spirodela polyrhiza
Database: MapMan bin assignment (MapMan store resource 545)
Identifier: 7.5.6
Parent bin: Coenzyme metabolism > tetrahydrofolate metabolism

Genes assigned to this bin (2):
- spipo6g0074700
- spipo27g0015800
